One subsystem of Path2Models BMID000000140952, a genome-scale metabolic model of Desulfotomaculum kuznetsovii (strain DSM 6115 / VKM B-1805 / 17): 23 reactions and 38 genes.
The model assigns no subsystems; reactions are grouped by the KEGG pathway of their KEGG reaction, so a group may be only a fragment of its pathway. Arrows are two-way because the pipeline did not curate directions.

- ATP + L-aspartate(1-) <=> 4-phosphonato-L-aspartic acid(2-) + ADP in the intracellular. ATP:L-aspartate 4-phosphotransferase (EC 2.7.2.4), encoded by Desku_2525 or MetaCyc_GHV4_2566_MONOMER.
- H(+) + 4-phosphonato-L-aspartic acid(2-) + NADPH <=> L-aspartate 4-semialdehyde + NADP(+) + phosphate in the intracellular. L-Aspartate-4-semialdehyde:NADP+ oxidoreductase (phosphorylating) (EC 1.2.1.11), encoded by Desku_2526 or MetaCyc_GHV4_2567_MONOMER.
- H(+) + NADH(2-) + L-aspartate 4-semialdehyde <=> L-homoserine zwitterion + NAD(+) in the intracellular. L-Homoserine:NAD+ oxidoreductase (EC 1.1.1.3), encoded by Desku_1833.
- H(+) + O-phosphonato-L-homoserine(2-) + ADP <=> ATP + L-homoserine zwitterion in the intracellular. ATP:L-homoserine O-phosphotransferase (EC 2.7.1.39), encoded by Desku_1832 or MetaCyc_GHV4_1869_MONOMER.
- H(+) + L-aspartate 4-semialdehyde + NADPH <=> L-homoserine zwitterion + NADP(+) in the intracellular. L-homoserine:NADP+ oxidoreductase (EC 1.1.1.3), encoded by Desku_1833 or MetaCyc_GHV4_1870_MONOMER.
- H(+) + NADH(2-) + 3-phospho-hydroxypyruvate <=> 3-phospho-D-glycerate + NAD(+) in the intracellular. 3-Phospho-D-glycerate:NAD+ 2-oxidoreductase (EC 1.1.1.95), encoded by Desku_0010 or Desku_3079 or MetaCyc_GHV4_13_MONOMER or MetaCyc_GHV4_192_MONOMER or MetaCyc_GHV4_3129_MONOMER.
- 3-phospho-D-glycerate <=> 2-phospho-D-glycerate in the intracellular. 2-Phospho-D-glycerate 2,3-phosphomutase (EC 5.4.2.1, 5.4.2.4), encoded by Desku_0011 or Desku_3292 or MetaCyc_GHV4_14_MONOMER or MetaCyc_GHV4_3344_MONOMER.
- 2 H(+) + NADH(2-) + L-2-amino-3-oxobutanoate <=> L-threonine zwitterion + NAD(+) in the intracellular. L-threonine:NAD+ oxidoreductase (EC 1.1.1.103), encoded by MetaCyc_GHV4_1671_MONOMER or MetaCyc_GHV4_1672_MONOMER.
- NH4(+) + 2-oxobutanoate <=> L-threonine zwitterion in the intracellular. L-threonine ammonia-lyase (2-oxobutanoate-forming) (EC 4.3.1.19), encoded by Desku_0156 or MetaCyc_GHV4_166_MONOMER.
- O-phosphonato-L-homoserine(2-) + H2O <=> L-threonine zwitterion + phosphate in the intracellular. O-phospho-L-homoserine phosphate-lyase (adding water;L-threonine-forming) (EC 4.2.3.1, 4.2.99.2), encoded by Desku_2801 or MetaCyc_GHV4_2846_MONOMER.
- NH4(+) + pyruvate <=> L-serine in the intracellular. L-serine ammonia-lyase (EC 4.2.1.13, 4.3.1.15, 4.3.1.17, 4.3.1.19), encoded by Desku_0156 or MetaCyc_GHV4_166_MONOMER.
- (6R)-5,10-methylenetetrahydrofolate + H2O + glycine <=> L-serine + (6S)-5,6,7,8-tetrahydrofolate in the intracellular. 5,10-Methylenetetrahydrofolate:glycine hydroxymethyltransferase (EC 2.1.2.1), encoded by Desku_3438 or MetaCyc_GHV4_3491_MONOMER.
- H2O + D-glyceraldehyde 3-phosphate + L-tryptophan zwitterion <=> L-serine + (1S,2R)-1-C-(indol-3-yl)glycerol 3-phosphate(2-) in the intracellular. L-serine hydro-lyase [adding 1-C-(indol-3-yl)glycerol 3-phosphate; L-tryptophan and glyceraldehyde-3-phosphate-forming] (EC 4.2.1.20), encoded by Desku_1851 or Desku_1852 or Desku_1873 or MetaCyc_GHV4_1888_MONOMER or MetaCyc_GHV4_1889_MONOMER or MetaCyc_GHV4_1910_MONOMER.
- L-serine + glyoxylate <=> glycine + 3-hydroxypyruvate in the intracellular. L-Serine:glyoxylate aminotransferase (EC 2.6.1.45), encoded by Desku_3438 or MetaCyc_GHV4_12_MONOMER.
- H2O + sarcosine + dioxygen <=> hydrogen peroxide + glycine + formaldehyde in the intracellular. sarcosine:oxygen oxidoreductase (demethylating) (EC 1.5.3.1), encoded by Desku_2681 or MetaCyc_GHV4_2723_MONOMER or MetaCyc_GHV4_2724_MONOMER.
- H2O + Electron-transferring flavoprotein + sarcosine <=> a reduced electron-transfer flavoprotein + glycine + formaldehyde in the intracellular. sarcosine:electron-transfer flavoprotein oxidoreductase (demethylating) (EC 1.5.8.3), encoded by Desku_2681.
- H(+) + CoA + L-2-amino-3-oxobutanoate <=> acetyl-CoA(4-) + glycine in the intracellular. Acetyl-CoA:glycine C-acetyltransferase (EC 2.3.1.29, 2.3.1.37), encoded by MetaCyc_GHV4_2287_MONOMER.
- H2O + O-phospho-L-serine <=> L-serine + phosphate in the intracellular. O-phospho-L-serine phosphohydrolase (EC 3.1.3.2, 3.1.3.26, 3.1.3.3, 3.1.3.8), no gene assigned.
- NH4(+) + dihydrolipoylprotein + (6R)-5,10-methylenetetrahydrofolate <=> (6S)-5,6,7,8-tetrahydrofolate + S(8)-aminomethyldihydrolipoylprotein in the intracellular. S-aminomethyldihydrolipoylprotein:(6S)-tetrahydrofolate aminomethyltransferase (ammonia-forming) (EC 2.1.2.10), encoded by Desku_3438.
- homocysteine zwitterion + betaine <=> N,N-dimethylglycine zwitterion + L-methionine zwitterion in the intracellular. Trimethylaminoacetate:L-homosysteine S-methyltransferase (EC 2.1.1.5), encoded by Desku_2712.
- 2-oxoglutarate + O-phospho-L-serine <=> 3-phospho-hydroxypyruvate + L-glutamate in the intracellular. 3-Phosphoserine:2-oxoglutarate aminotransferase (EC 2.6.1.52), no gene assigned.
- NH4(+) + hydrogen peroxide + methylglyoxal <=> ammonioacetone + H2O + dioxygen in the intracellular. aminoacetone:oxygen oxidoreductase(deaminating) (EC 1.4.3.21, 1.4.3.4), no gene assigned.
- H2O + creatine zwitterion <=> urea + sarcosine in the intracellular. Creatine amidinohydrolase (EC 3.5.3.3), encoded by MetaCyc_GHV4_2002_MONOMER.

Genes: Desku_0011, Desku_3292, MetaCyc_GHV4_14_MONOMER, MetaCyc_GHV4_3344_MONOMER, Desku_0010, Desku_3079, MetaCyc_GHV4_13_MONOMER, MetaCyc_GHV4_192_MONOMER, MetaCyc_GHV4_3129_MONOMER, Desku_2525, MetaCyc_GHV4_2566_MONOMER, Desku_2681, MetaCyc_GHV4_2723_MONOMER, MetaCyc_GHV4_2724_MONOMER, Desku_3438, MetaCyc_GHV4_3491_MONOMER, Desku_0156, MetaCyc_GHV4_166_MONOMER, Desku_2801, MetaCyc_GHV4_2846_MONOMER, Desku_2526, MetaCyc_GHV4_2567_MONOMER, Desku_1832, MetaCyc_GHV4_1869_MONOMER, Desku_1833, MetaCyc_GHV4_1870_MONOMER, Desku_1851, Desku_1852, Desku_1873, MetaCyc_GHV4_1888_MONOMER, MetaCyc_GHV4_1889_MONOMER, MetaCyc_GHV4_1910_MONOMER, Desku_2712, MetaCyc_GHV4_12_MONOMER, MetaCyc_GHV4_1671_MONOMER, MetaCyc_GHV4_1672_MONOMER, MetaCyc_GHV4_2287_MONOMER, MetaCyc_GHV4_2002_MONOMER

Subsystem: Glycine, serine and threonine metabolism